Pathway: Phenylalanine metabolism - Nesoenas mayeri (pink pigeon)
KEGG pathway nmay00360
Organism: Nesoenas mayeri (pink pigeon)
Genes are placed on KEGG's reference pathway by orthology. The organism may not use every step.
Only part of this genome's gene assignments is listed here.
Class: Metabolism > Amino acid metabolism

## Reactions
* Phenylpyruvate <=> L-Phenylalanine. L-Phenylalanine + 2-Oxoglutarate <=> Phenylpyruvate + L-Glutamate (R00694, EC 2.6.1.1, 2.6.1.5). Catalysed by tyrosine aminotransferase: TAT (308044980); aspartate aminotransferase, mitochondrial: GOT2 (308045176).
* Phenylpyruvate <=> 2-Hydroxy-3-phenylpropenoate (R01378, EC 5.3.2.1). Catalysed by phenylpyruvate tautomerase: MIF (308047192).
